IRAK1 recruits IKK complex upon TLR7/8 or 9 stimulation

Organism: Bos taurus
Source: Reactome R-BTA-975144

Inferred computationally, by protein orthology, from the curated human pathway; names of forms and residue numbers follow that pathway's proteins.

PMID: 14625308, 12856330, 15767370, 14661019, 16477006, 18347055, 15695821, 18276832

Parent pathway: TRAF6 mediated induction of NFkB and MAP kinases upon TLR7/8 or 9 activation

Steps in order:

Reaction 1: Pellino binds hp-IRAK1:TRAF6 upon TLR7/8 or 9 activation
Reaction: p-Pellino-1,2,(3) [cytosol] + TRAF6:hp-IRAK1 [endosome membrane] => p-Pellino:hp-IRAK1:TRAF6 [endosome membrane]
Where:
  p-Pellino-1,2,(3) = any of phospho-PELI1, p-PELI2 homologue F1MNJ6, p-PELI3
  phospho-PELI1: with phosphorylated residue
  p-PELI2 homologue F1MNJ6: with phosphorylated residue
  p-PELI3: with phosphorylated residue
  TRAF6:hp-IRAK1 = complex of p-2S,S376,T,T209,T387-IRAK1, TRAF6
  p-2S,S376,T,T209,T387-IRAK1: with O-phospho-L-threonine at 387, O-phospho-L-serine at 376, O-phospho-L-threonine at 209, 2 x O-phospho-L-serine, O-phospho-L-threonine
  p-Pellino:hp-IRAK1:TRAF6 = complex of p-Pellino-1,2,(3), TRAF6:hp-IRAK1
PMID: 12860405, 12496252, 18326498, 15917247, 17997719, 16884718, 17675297, 19022706
Followed by: step 2

Reaction 2: IRAK1 phosphorylates Pellino upon TLR7/8 or 9 activation
Reaction: ATP [cytosol] + p-Pellino:hp-IRAK1:TRAF6 [endosome membrane] => ADP [cytosol] + p-Pellino:hp-IRAK1:TRAF6 [endosome membrane]
Enzyme or catalyst: p-Pellino:hp-IRAK1:TRAF6 [endosome membrane], protein kinase activity (active unit: p-2S,S376,T,T209,T387-IRAK1)
PMID: 17997719, 19264966, 17675297
Followed by: step 3

Reaction 3: Pellino ubiquitinates hp-IRAK1 upon TLR7/8 or 9 activation
Reaction: p-Pellino:hp-IRAK1:TRAF6 [endosome membrane] + K63polyUb [cytosol] + UBE2N:UBE2V1 [cytosol] => p-Pellino-1,2,(3) [cytosol] + UBE2N:UBE2V1 [cytosol] + K63-linked poly-Ub-p-3S,3T-IRAK1:TRAF6 [endosome membrane]
Enzyme or catalyst: p-Pellino:hp-IRAK1:TRAF6 [endosome membrane], ubiquitin-ubiquitin ligase activity (active unit: p-Pellino-1,2,(3))
Where:
  UBE2N:UBE2V1 = complex of UBE2N, UBE2V1
  K63-linked poly-Ub-p-3S,3T-IRAK1:TRAF6 = complex of TRAF6, phospho-K63polyUb-hp-IRAK1 {O-phospho-L-threonine at 209, O-phospho-L-serine at 376, O-phospho-L-threonine at 387, O-phospho-L-threonine, 2 x O-phospho-L-serine, ubiquitinylated lysine at 134, ubiquitinylated lysine at 180}
PMID: 18180283, 18326498, 17997719, 16884718, 17675297, 18347055, 19022706
Followed by: step 4

Reaction 4: NEMO subunit of IKK complex binds to activated IRAK1 upon stimulation of TLR7/8 or 9
Reaction: CHUK:IKBKB:IKBKG [cytosol] + K63-linked poly-Ub-p-3S,3T-IRAK1:TRAF6 [endosome membrane] => TRAF6:K63-linked polyUb p-IRAK1:IKK complex [endosome membrane]
Where:
  CHUK:IKBKB:IKBKG = complex of CHUK, IKBKB, IKBKG
  TRAF6:K63-linked polyUb p-IRAK1:IKK complex = complex of CHUK:IKBKB:IKBKG, K63-linked poly-Ub-p-3S,3T-IRAK1:TRAF6
PMID: 18180283, 16603398, 16547522, 18347055, 19022706

Genes (10): CHUK, F1MNJ6, IKBKB, IKBKG, IRAK1, PELI1, PELI3, TRAF6, UBE2N, UBE2V1